# Brevundimonas sp. 3P08AB

Carbohydrate-active enzymes of this genome, by CAZy family (locus or protein name [GenBank protein]).
Taxonomy ID: 3132279
Lineage: cellular organisms; Bacteria; Pseudomonadati; Pseudomonadota; Alphaproteobacteria; Caulobacterales; Caulobacteraceae; Brevundimonas; unclassified Brevundimonas
Glycoside Hydrolases (GH) in 17 proteins; GlycosylTransferases (GT) in 29 proteins; Carbohydrate Esterases (CE) in 1 proteins; Carbohydrate-Binding Modules (CBM) in 2 proteins

GH3 (1): AA0X77_11925 (NagZ) [XNQ03057.1]
GH10 (1): AA0X77_11775 [XNQ03027.1]
GH15 (1): AA0X77_05640 [XNQ04905.1]
GH23 (8): AA0X77_02405 [XNQ04292.1]; AA0X77_12940 [XNQ03246.1]; AA0X77_05945 [XNQ04959.1]; AA0X77_02810 [XNQ04371.1]; AA0X77_11075 [XNQ02897.1]; AA0X77_04070 [XNQ04605.1]; AA0X77_04070 [XNQ04605.1]; AA0X77_16005 [XNQ03805.1]
GH24 (1): AA0X77_13155 [XNQ03284.1]
GH65 (1): AA0X77_00295 [XNQ03900.1]
GH102 (1): AA0X77_07590 [XNQ05273.1]
GH103 (1): AA0X77_12250 [XNQ03118.1]
GH109 (1): AA0X77_04985 [XNQ04779.1]
GH176 (2): AA0X77_03620 [XNQ04523.1]; AA0X77_03620 [XNQ04523.1]
GHnc (1): AA0X77_04345 [XNQ04657.1]
GT2 (5): AA0X77_15980 [XNQ03800.1]; AA0X77_01610 [XNQ04145.1]; AA0X77_03405 (fragment) [XNQ04482.1]; AA0X77_05445 [XNQ04868.1]; AA0X77_01615 [XNQ04146.1]
GT4 (10): AA0X77_05525 [XNQ04883.1]; AA0X77_05460 [XNQ04871.1]; AA0X77_04225 [XNQ04635.1]; AA0X77_05545 [XNQ04887.1]; AA0X77_05655 [XNQ04907.1]; AA0X77_01380 [XNQ05364.1]; AA0X77_15480 [XNQ03707.1]; AA0X77_15510 [XNQ03713.1]; AA0X77_15510 [XNQ03713.1]; AA0X77_03615 [XNQ04522.1]
GT9 (3): AA0X77_06730 [XNQ05106.1]; AA0X77_06730 [XNQ05106.1]; AA0X77_11805 [XNQ03033.1]
GT19 (1): AA0X77_01140 (LpxB) [XNQ04061.1]
GT20 (1): AA0X77_05635 [XNQ04904.1]
GT26 (2): AA0X77_03655 [XNQ04530.1]; AA0X77_03655 [XNQ04530.1]
GT28 (1): AA0X77_03670 (MurG) [XNQ04533.1]
GT30 (2): AA0X77_12145 [XNQ03097.1]; AA0X77_12145 [XNQ03097.1]
GT51 (3): AA0X77_16020 [XNQ03808.1]; AA0X77_05195 (MtgA) [XNQ04821.1]; AA0X77_08100 [XNQ05412.1]
GT107+GT107 (1): AA0X77_03775 [XNQ04551.1]
GT119 (2): AA0X77_03675 (FtsW) [XNQ04534.1]; AA0X77_15000 (RodA) [XNQ03627.1]
GTnc (3): AA0X77_05520 [XNQ04882.1]; AA0X77_05495 [XNQ04877.1]; AA0X77_05495 [XNQ04877.1]
CE11 (1): AA0X77_03565 (LpxC) [XNQ04512.1]
CBM50 (1): AA0X77_00810 [XNQ03999.1]
CBM50+CBM50 (1): AA0X77_02920 [XNQ04393.1]